L-histidine biosynthesis in Alistipes shahii WAL 8301

Class: Amino-acid biosynthesis. Proteins placed by automatic annotation (unreviewed entries).

Sub-pathway: L-histidine from 5-phospho-alpha-D-ribose 1-diphosphate
Step 1 of 9: ATP phosphoribosyltransferase (EC 2.4.2.17). Genes: hisG (AL1_32290, D4IQS8)
  1-(5-phospho-beta-D-ribosyl)-ATP + diphosphate = 5-phospho-alpha-D-ribose 1-diphosphate + ATP [RHEA:18473]
Step 3 of 9: phosphoribosyl-AMP cyclohydrolase (EC 3.5.4.19); phosphoribosyl-ATP diphosphatase (EC 3.6.1.31). Genes: hisI (AL1_32360, D4IQT4)
  1-(5-phospho-beta-D-ribosyl)-5'-AMP + H2O = 1-(5-phospho-beta-D-ribosyl)-5-[(5-phospho-beta-D-ribosylamino)methylideneamino]imidazole-4-carboxamide [RHEA:20049]
  1-(5-phospho-beta-D-ribosyl)-ATP + H2O = 1-(5-phospho-beta-D-ribosyl)-5'-AMP + diphosphate + H(+) [RHEA:22828]
Step 4 of 9: 1-(5-phosphoribosyl)-5-[(5-phosphoribosylamino)methylideneamino]imidazole-4-carboxamide isomerase (EC 5.3.1.16). Genes: hisA (AL1_32340, D4IQT2)
  1-(5-phospho-beta-D-ribosyl)-5-[(5-phospho-beta-D-ribosylamino)methylideneamino]imidazole-4-carboxamide = 5-[(5-phospho-1-deoxy-D-ribulos-1-ylimino)methylamino]-1-(5-phospho-beta-D-ribosyl)imidazole-4-carboxamide [RHEA:15469]
Step 5 of 9: imidazole glycerol-phosphate synthase (EC 4.3.2.10). Genes: hisF (AL1_32350, D4IQT3)
  5-[(5-phospho-1-deoxy-D-ribulos-1-ylimino)methylamino]-1-(5-phospho-beta-D-ribosyl)imidazole-4-carboxamide + L-glutamine = D-erythro-1-(imidazol-4-yl)glycerol 3-phosphate + 5-amino-1-(5-phospho-beta-D-ribosyl)imidazole-4-carboxamide + L-glutamate + H(+) [RHEA:24793]
Step 5 of 9: imidazole glycerol-phosphate synthase (EC 4.3.2.10); glutaminase (EC 3.5.1.2). Genes: hisH (AL1_32330, D4IQT1)
  5-[(5-phospho-1-deoxy-D-ribulos-1-ylimino)methylamino]-1-(5-phospho-beta-D-ribosyl)imidazole-4-carboxamide + L-glutamine = D-erythro-1-(imidazol-4-yl)glycerol 3-phosphate + 5-amino-1-(5-phospho-beta-D-ribosyl)imidazole-4-carboxamide + L-glutamate + H(+) [RHEA:24793]
  L-glutamine + H2O = L-glutamate + NH4(+) [RHEA:15889]
Step 6 of 9: imidazoleglycerol-phosphate dehydratase (EC 4.2.1.19); histidinol-phosphatase (EC 3.1.3.15). Genes: hisB (AL1_32320, D4IQT0)
  D-erythro-1-(imidazol-4-yl)glycerol 3-phosphate = 3-(imidazol-4-yl)-2-oxopropyl phosphate + H2O [RHEA:11040]
  L-histidinol phosphate + H2O = L-histidinol + phosphate [RHEA:14465]
Step 9 of 9: histidinol dehydrogenase (EC 1.1.1.23). Genes: hisD (AL1_32300, D4IQS9)
  L-histidinol + 2 NAD(+) + H2O = L-histidine + 2 NADH + 3 H(+) [RHEA:20641]
